Arginine biosynthesis - Gaoshiqia hydrogeniformans
KEGG pathway ghy00220
Organism: Gaoshiqia hydrogeniformans (Prokaryotes > Bacteria > Bacteroidota > Gaoshiqia)
The steps and any description are KEGG's general ones. This genome's genes are matched to them by orthology.
Only part of this genome's gene assignments is listed here.
Class: Metabolism > Amino acid metabolism

Ornithine biosynthesis, glutamate => ornithine (module M00028, partly present):
1) L-Glutamate => N-Acetyl-L-glutamate. Reaction R00259.
2) N-Acetyl-L-glutamate => N-Acetyl-L-glutamate 5-phosphate. ATP + N-Acetyl-L-glutamate <=> ADP + N-Acetyl-L-glutamate 5-phosphate (R02649, EC 2.7.2.8). Catalysed by acetylglutamate kinase: argB (ACOIT5_10890).
3) N-Acetyl-L-glutamate 5-phosphate => N-Acetyl-L-glutamate 5-semialdehyde. N-Acetyl-L-glutamate 5-semialdehyde + Orthophosphate + NADP+ <=> N-Acetyl-L-glutamate 5-phosphate + NADPH + H+ (R03443, EC 1.2.1.38). Catalysed by N-acetyl-gamma-glutamyl-phosphate reductase: argC (ACOIT5_10860).
4) N-Acetyl-L-glutamate 5-semialdehyde => N-Acetylornithine. Reaction R02283.
5) N-Acetylornithine => L-Ornithine. N-Acetylornithine + H2O <=> Acetate + L-Ornithine (R00669, EC 3.5.1.16). Catalysed by acetylornithine deacetylase: ACOIT5_04270.

Ornithine-ammonia cycle (module M00978, partly present):
1) Ammonia => L-Glutamine. Reaction R00253.
2) L-Glutamine => Carbamoyl phosphate. 2 ATP + L-Glutamine + HCO3- + H2O <=> 2 ADP + Orthophosphate + L-Glutamate + Carbamoyl phosphate (R00575, EC 6.3.5.5). Catalysed by carbamoyl-phosphate synthase large subunit: carB (ACOIT5_10835); carbamoyl-phosphate synthase small subunit: carA (ACOIT5_10840).
3) Carbamoyl phosphate => L-Citrulline. Carbamoyl phosphate + L-Ornithine <=> Orthophosphate + L-Citrulline (R01398, EC 2.1.3.3). Catalysed by ornithine carbamoyltransferase: argF (ACOIT5_22110).
4) L-Citrulline => N-(L-Arginino)succinate. Reaction R01954.
5) N-(L-Arginino)succinate => L-Arginine. N-(L-Arginino)succinate <=> Fumarate + L-Arginine (R01086, EC 4.3.2.1). Catalysed by argininosuccinate lyase: argH (ACOIT5_04290).
6) L-Arginine => CO2 + Ammonia. Reaction R13308.

Further reactions:
* N-Acetyl-L-citrulline => L-Citrulline. N-Acetyl-L-citrulline + H2O <=> Acetate + L-Citrulline (R09107, EC 3.5.1.16). Catalysed by acetylornithine deacetylase: ACOIT5_04270.
* L-Glutamate <=> Ammonia. L-Glutamate + NADP+ + H2O <=> 2-Oxoglutarate + Ammonia + NADPH + H+ (R00248, EC 1.4.1.4). Catalysed by glutamate dehydrogenase (NADP+): gdhA (ACOIT5_02550), gdhA (ACOIT5_10755).
* L-Glutamine => Ammonia. L-Glutamine + H2O <=> L-Glutamate + Ammonia (R00256, EC 6.3.5.5). Catalysed by carbamoyl-phosphate synthase large subunit: carB; carbamoyl-phosphate synthase small subunit: carA.
